2-deoxy-D-ribose 1-phosphate degradation in Alkalibacterium pelagium

Class: Carbohydrate degradation. Proteins placed by automatic annotation (unreviewed entries).

Sub-pathway: D-glyceraldehyde 3-phosphate and acetaldehyde from 2-deoxy-alpha-D-ribose 1-phosphate
Step 2 of 2: deoxyribose-phosphate aldolase (EC 4.1.2.4). Genes: deoC (SAMN04488099_10248, A0A1H7G3Q3)
  2-deoxy-D-ribose 5-phosphate = D-glyceraldehyde 3-phosphate + acetaldehyde [RHEA:12821]
